# Lysine degradation - Sorangium sp. So ce836
KEGG pathway sorg00310
Organism: Sorangium sp. So ce836 (Prokaryotes > Bacteria > Myxococcota > Sorangium)
Genes are placed on KEGG's reference pathway by orthology. The organism may not use every step.
Only part of this genome's gene assignments is listed here.
Class: Metabolism > Amino acid metabolism

[Reactions]
- 5-Aminopentanamide => 5-Aminopentanoate. 5-Aminopentanamide + H2O <=> 5-Aminopentanoate + Ammonia (R02273, EC 3.5.1.30). Catalysed by 5-aminopentanamidase: ramA_1 (NQZ70_03869).
- 5-Oxopentanoate <=> Glutarate. 5-Oxopentanoate + NAD+ + H2O <=> Glutarate + NADH + H+ (R02401, EC 1.2.1.20). Catalysed by succinate-semialdehyde dehydrogenase / glutarate-semialdehyde dehydrogenase: gabD1 (NQZ70_07429).
- Glutaryl-CoA => Crotonoyl-CoA. Glutaryl-CoA + Electron-transferring flavoprotein <=> Crotonoyl-CoA + Reduced electron-transferring flavoprotein + CO2 (R02488, EC 1.3.8.6). Catalysed by glutaryl-CoA dehydrogenase: mmgC_1 (NQZ70_02464).
- Crotonoyl-CoA => (S)-3-Hydroxybutanoyl-CoA. (S)-3-Hydroxybutanoyl-CoA <=> Crotonoyl-CoA + H2O (R03026, EC 4.2.1.17). Catalysed by 3-hydroxyacyl-CoA dehydrogenase / enoyl-CoA hydratase / 3-hydroxybutyryl-CoA epimerase: fadJ (NQZ70_00064); 3-hydroxyacyl-CoA dehydrogenase / enoyl-CoA hydratase / 3-hydroxybutyryl-CoA epimerase / enoyl-CoA isomerase: fadB (NQZ70_10665).
- (S)-3-Hydroxybutanoyl-CoA <=> Acetoacetyl-CoA. (S)-3-Hydroxybutanoyl-CoA + NAD+ <=> Acetoacetyl-CoA + NADH + H+ (R01975, EC 1.1.1.35). Catalysed by 3-hydroxyacyl-CoA dehydrogenase / enoyl-CoA hydratase / 3-hydroxybutyryl-CoA epimerase: fadJ; 3-hydroxyacyl-CoA dehydrogenase / enoyl-CoA hydratase / 3-hydroxybutyryl-CoA epimerase / enoyl-CoA isomerase: fadB.
- Acetoacetyl-CoA => Acetyl-CoA. 2 Acetyl-CoA <=> CoA + Acetoacetyl-CoA (R00238, EC 2.3.1.9). Catalysed by acetyl-CoA C-acetyltransferase: phaA (NQZ70_08465), fadA_2 (NQZ70_09021).
- Enzyme N6-(dihydrolipoyl)lysine => Enzyme N6-(lipoyl)lysine. Enzyme N6-(dihydrolipoyl)lysine + NAD+ <=> Enzyme N6-(lipoyl)lysine + NADH + H+ (R07618, EC 1.8.1.4). Catalysed by dihydrolipoyl dehydrogenase: pdhD (NQZ70_09334).
- (3S)-3,6-Diaminohexanoate <=> (3S,5S)-3,5-Diaminohexanoate (R03275, EC 5.4.3.3). Catalysed by beta-lysine 5,6-aminomutase alpha subunit: kamD (NQZ70_03687).
- (3S,5S)-3,5-Diaminohexanoate <=> (S)-5-Amino-3-oxohexanoic acid. (3S,5S)-3,5-Diaminohexanoate + H2O + NAD+ <=> (S)-5-Amino-3-oxohexanoic acid + Ammonia + NADH + H+ (R03349, EC 1.4.1.11). Catalysed by L-erythro-3,5-diaminohexanoate dehydrogenase: kdd (NQZ70_03085).
- D-Lysine <=> (2R,5S)-2,5-Diaminohexanoate (R02852, EC 5.4.3.3). Catalysed by beta-lysine 5,6-aminomutase alpha subunit: kamD.
- 4-Trimethylammoniobutanal => 4-Trimethylammoniobutanoate. 4-Trimethylammoniobutanal + NAD+ + H2O <=> 4-Trimethylammoniobutanoate + NADH + H+ (R03283, EC 1.2.1.3). Catalysed by aldehyde dehydrogenase (NAD+): aldA (NQZ70_06437), betB (NQZ70_10528).
